Ptdss2
Organism: Rattus norvegicus (translated from human by orthology)
Evidence: text mining, prediction, high-throughput screens or automatic expansion of pathway diagrams; not curated as such by hand
Identifier: B2GV22
Protein name: Phosphatidylserine synthase 2

Text-mined or predicted regulation:
1. Transcription factors without a cited paper, each regulates transcription of Ptdss2: A0A8I5ZJF5, A0A8I6AE94, A6IQQ6, Foxp2, Hbp1, Irf2, Klf1, Mbd1, Mxi1, Mynn, Srebf1 [ReMap, DoRothEA confidence D]; A0A8I5ZMQ8, A6KC47, E2f4, Egr1, Esr1, Ets1, Foxa1, Hnf4a, Mitf, Zfp263 [PAZAR, DoRothEA confidence D]; Six5 [ENCODE-proximal, ReMap, DoRothEA confidence D]; Tfap2c [JASPAR, PAZAR, DoRothEA confidence C]; Usf2 [ARACNe-GTEx, ReMap, DoRothEA confidence C]